Quorum sensing - Micromonospora endophytica
KEGG pathway meno02024
Organism: Micromonospora endophytica (Prokaryotes > Bacteria > Actinomycetota > Micromonospora)
Genes are placed on KEGG's reference pathway by orthology. The organism may not use every step.
Only part of this genome's gene assignments is listed here.
Class: Cellular Processes > Cellular community - prokaryotes

Quorum sensing (QS) is a regulatory system that allows bacteria to share information about cell density and adjust gene expression accordingly. All QS bacteria produce and release chemical signal molecules called autoinducers (AIs) that increase in concentration as a function of cell density. The most commonly studied AIs belong to one of the following three categories: acylated homoserine lactones, also referred to as AI-1, used by Gram-negative bacteria; peptide signals, used by Gram-positive bacteria; and AI-2, used by both Gram-negative and Gram-positive bacteria. QS can be divided into at least 4 steps: production of AIs by the bacterial cell; release of AIs, either actively or passively, into the surrounding environment; recognition of AIs by specific receptors; and leading to changes in gene regulation once they exceed a threshold concentration. The processes controlled by QS include virulence, competence, conjugation, antibiotic production, motility, sporulation, and biofilm formation.

Genes:
* Jiend_10560: hypothetical protein [K01218; EC 3.2.1.78]
* ribA_2 (Jiend_59530): GTP cyclohydrolase II [K01497; EC 3.5.4.25]
* aroF_1 (Jiend_14720): phospho-2-dehydro-3-deoxyheptonate aldolase [K01626; EC 2.5.1.54]
* aroF_2 (Jiend_40440): phospho-2-dehydro-3-deoxyheptonate aldolase [K01626; EC 2.5.1.54]
* aroF_3 (Jiend_45470): phospho-2-dehydro-3-deoxyheptonate aldolase [K01626; EC 2.5.1.54]
* Jiend_46310: anthranilate synthase component I [K01657; EC 4.1.3.27]
* pel_1 (Jiend_02020): pectate lyase [K01728; EC 4.2.2.2]
* Jiend_02030: pectate lyase [K01728; EC 4.2.2.2]
* Jiend_12180: hypothetical protein [K01728; EC 4.2.2.2]
* fadD_1 (Jiend_45230): long-chain acyl-CoA synthetase [K01897; EC 6.2.1.3]
* Jiend_46230: AMP-dependent synthetase [K01897; EC 6.2.1.3]
* fadD_2 (Jiend_61430): long-chain acyl-CoA synthetase [K01897; EC 6.2.1.3]
* Jiend_35080: ABC transporter ATP-binding protein [K01995]
* Jiend_46850: ABC transporter ATP-binding protein [K01995]
* Jiend_35090: ABC transporter ATP-binding protein [K01996]
* Jiend_46860: ABC transporter ATP-binding protein [K01996]
* livH_1 (Jiend_35100): branched-chain amino acid ABC transporter permease [K01997]
* livH_2 (Jiend_46830): branched-chain amino acid ABC transporter permease [K01997]
* Jiend_35110: branched-chain amino acid ABC transporter permease [K01998]
* livM (Jiend_46840): branched-chain amino acid ABC transporter permease [K01998]
* Jiend_16010: ABC transporter substrate-binding protein [K01999]
* Jiend_22560: ABC transporter substrate-binding protein [K01999]
* Jiend_26400: hypothetical protein [K01999]
* Jiend_29210: branched chain amino acid ABC transporter substrate-binding protein [K01999]
* Jiend_35070: ABC transporter substrate-binding protein [K01999]
* Jiend_46820: branched chain amino acid ABC transporter substrate-binding protein [K01999]
* Jiend_18170: putative ABC transporter ATP-binding protein [K02031]
* Jiend_31840: dipeptide/oligopeptide/nickel ABC transporter ATP-binding protein [K02031]
* Jiend_52920: ABC transporter ATP-binding protein [K02031]
* Jiend_57540: peptide ABC transporter ATP-binding protein [K02031]
* Jiend_57720: ABC transporter ATP-binding protein [K02031]
* Jiend_03420: ABC transporter ATP-binding protein [K02032]
* Jiend_31850: dipeptide/oligopeptide/nickel ABC transporter ATP-binding protein [K02032]
* Jiend_48830: hypothetical protein [K02032]
* Jiend_31820: peptide ABC transporter permease [K02033]
* Jiend_48850: ABC transporter permease [K02033]
* Jiend_52740: ABC transporter permease [K02033]
* Jiend_52940: ABC transporter permease [K02033]
* Jiend_57220: ABC transporter permease [K02033]
* Jiend_57520: peptide ABC transporter permease [K02033]
* Jiend_57700: ABC transporter permease [K02033]
* Jiend_31830: ABC transporter permease [K02034]
* ptpB (Jiend_48860): peptide ABC transporter permease [K02034]
* Jiend_52930: ABC transporter permease [K02034]
* Jiend_57200: hypothetical protein [K02034]
* Jiend_57530: ABC transporter permease [K02034]
* Jiend_57710: peptide ABC transporter permease [K02034]
* Jiend_03440: ABC transporter substrate-binding protein [K02035]
* Jiend_06500: ABC transporter substrate-binding protein [K02035]
* Jiend_31800: hypothetical protein [K02035]
* Jiend_52730: ABC transporter substrate-binding protein [K02035]
* Jiend_52950: peptide ABC transporter [K02035]
* Jiend_57230: ABC transporter substrate-binding protein [K02035]
* Jiend_57510: ABC transporter substrate-binding protein [K02035]
* Jiend_57690: peptide ABC transporter substrate-binding protein [K02035]
* Jiend_54900: spermidine/putrescine ABC transporter ATP-binding protein [K02052]
* Jiend_18540: hypothetical protein [K03070; EC 7.4.2.8]
* secA (Jiend_63840): protein translocase subunit SecA [K03070; EC 7.4.2.8]
* secY (Jiend_36020): preprotein translocase subunit SecY [K03076]
* ffh (Jiend_13780): signal recognition particle protein [K03106; EC 3.6.5.4]
* ftsY (Jiend_13850): fused signal recognition particle receptor [K03110]
* YajC (Jiend_07060): preprotein translocase subunit YajC [K03210]
* Jiend_28440: hypothetical protein [K03217]
* Jiend_21670: phenazine biosynthesis protein PhzF [K06998; EC 5.3.3.17]
* Jiend_37020: ABC transporter ATP-binding protein [K10823]
* Jiend_57190: ABC transporter ATP-binding protein [K10823]
* Jiend_57560: hypothetical protein [K10823]
* Jiend_05530: hypothetical protein [K10914]
* Jiend_32290: Crp/Fnr family transcriptional regulator [K10914]
* ribD (Jiend_05710): bifunctional diaminohydroxyphosphoribosylaminopyrimidine deaminase/5-amino-6-(5-phosphoribosylamino)uracil reductase [K11752; EC 3.5.4.26, 1.1.1.193]
* phzE1 (Jiend_49390): phenazine-specific anthranilate synthase component I [K13063; EC 2.6.1.86]
* Jiend_36980: putative peptide ABC transporter DppA [K15580]
* Jiend_36990: putative dipeptide-transport integral membrane protein ABC transporter DppB [K15581]
* Jiend_37000: peptide ABC transporter permease [K15582]
* Jiend_37010: ABC transporter ATP-binding protein [K15583]
* Jiend_41310: repetitive protein [K20332]
* Jiend_41320: hypothetical protein [K20333]
